A KEGG organism pathway
Organism: Rubellicoccus peritrichatus (Prokaryotes > Bacteria > Verrucomicrobiota > Rubellicoccus)
Derived from the reference map by orthology, which does not show that the pathway is active here.

## Reaction sequence 1
(1) UDP-glucose => UDP-glucuronate. UDP-glucose + H2O + 2 NAD+ <=> UDP-glucuronate + 2 NADH + 2 H+ (R00286, EC 1.1.1.22). Catalysed by UDPglucose 6-dehydrogenase: RZN69_07355.
(2) UDP-glucuronate <=> UDP-D-galacturonate (R01385, EC 5.1.3.6). Catalysed by UDP-glucuronate 4-epimerase: RZN69_07375.

## Further reactions
* beta-D-Glucuronoside => D-Glucuronate. H2O + beta-D-Glucuronoside <=> D-Glucuronate + Alcohol (R01478, EC 3.2.1.31). Catalysed by beta-glucuronidase: RZN69_10100, RZN69_22100.
* L-Ribulose 5-phosphate <=> D-Xylulose 5-phosphate (R05850, EC 5.1.3.4). Catalysed by L-ribulose-5-phosphate 4-epimerase: araD (RZN69_05100).
* D-Glucarate <=> 5-Dehydro-4-deoxy-D-glucarate. D-Glucarate <=> 5-Dehydro-4-deoxy-D-glucarate + H2O (R02752, EC 4.2.1.40). Catalysed by glucarate dehydratase: RZN69_10980.
* 5-Dehydro-4-deoxy-D-glucarate <=> 2-Hydroxy-3-oxopropanoate + Pyruvate. 5-Dehydro-4-deoxy-D-glucarate <=> Pyruvate + 2-Hydroxy-3-oxopropanoate (R02754, EC 4.1.2.20). Catalysed by 2-dehydro-3-deoxyglucarate aldolase: RZN69_20250.
* 2-Hydroxy-3-oxopropanoate + Pyruvate <=> 2-Dehydro-3-deoxy-D-glucarate (R03277, EC 4.1.2.20). Catalysed by 2-dehydro-3-deoxyglucarate aldolase: RZN69_20250.
* D-Glucarate <=> 2-Dehydro-3-deoxy-D-glucarate. D-Glucarate <=> 2-Dehydro-3-deoxy-D-glucarate + H2O (R08056, EC 4.2.1.40). Catalysed by glucarate dehydratase: RZN69_10980.
* D-Galacturonate => D-Galactaro-1,5-lactone. D-Galacturonate + NAD+ <=> D-Galactaro-1,5-lactone + NADH + H+ (R10841, EC 1.1.1.203). Catalysed by uronate dehydrogenase: RZN69_10760.

The pathway described above: Ascorbate and aldarate metabolism - Rubellicoccus peritrichatus
KEGG pathway puo00053
Class: Metabolism > Carbohydrate metabolism

## Modules complete in this genome
* UDP-GlcA/GalA biosynthesis, UDP-Glc => UDP-GlcA => UDP-GalA (M00999)
